Organism: Longispora fulva. Proteins placed by automatic annotation (unreviewed entries).

Member: glycine hydroxymethyltransferase (EC 2.1.2.1). Genes: glyA (IW245_004873, A0A8J7KKY7)
  (6R)-5,10-methylene-5,6,7,8-tetrahydrofolate + glycine + H2O = (6S)-5,6,7,8-tetrahydrofolate + L-serine [RHEA:15481]
Member: methylenetetrahydrofolate reductase (NADH) (EC 1.5.1.54); methylenetetrahydrofolate reductase [NAD(P)H] (EC 1.5.1.20). Genes: IW245_004401 (A0A8J7KR55)
  (6S)-5-methyl-5,6,7,8-tetrahydrofolate + NAD(+) = (6R)-5,10-methylene-5,6,7,8-tetrahydrofolate + NADH + H(+) [RHEA:19821]
Member: methylenetetrahydrofolate dehydrogenase (NADP(+)) (EC 1.5.1.5); methenyltetrahydrofolate cyclohydrolase (EC 3.5.4.9). Genes: folD (IW245_001625, A0A8J7GD44), folD (IW245_006382, A0A8J7H035)
  (6R)-5,10-methylene-5,6,7,8-tetrahydrofolate + NADP(+) = (6R)-5,10-methenyltetrahydrofolate + NADPH [RHEA:22812]
  (6R)-5,10-methenyltetrahydrofolate + H2O = (6R)-10-formyltetrahydrofolate + H(+) [RHEA:23700]

Pathway: tetrahydrofolate interconversion (one-carbon metabolism) in Longispora fulva.
